Galactose metabolism in Marinomonas polaris DSM 16579

Class: Carbohydrate metabolism. Proteins placed by automatic annotation (unreviewed entries).

Member: UDP-glucose 4-epimerase (EC 5.1.3.2). Genes: SAMN02745753_04449 (A0A1M5MEB9)
  UDP-alpha-D-glucose = UDP-alpha-D-galactose [RHEA:22168]
